# MIKC

Organism: Theobroma cacao
Source: PlantGSEA

Transcription related

Genes (35):
- Thecc1EG000266
- Thecc1EG000931
- Thecc1EG000992
- Thecc1EG001182
- Thecc1EG001841
- Thecc1EG005456
- Thecc1EG005458
- Thecc1EG005818
- Thecc1EG007324
- Thecc1EG007378
- Thecc1EG007713
- Thecc1EG008703
- Thecc1EG008716
- Thecc1EG011475
- Thecc1EG011478
- Thecc1EG014337
- Thecc1EG014345
- Thecc1EG014661
- Thecc1EG015044
- Thecc1EG015049
- Thecc1EG015674
- Thecc1EG016147
- Thecc1EG017242
- Thecc1EG018979
- Thecc1EG018981
- Thecc1EG024579
- Thecc1EG029596
- Thecc1EG034148
- Thecc1EG034501
- Thecc1EG034549
- Thecc1EG034757
- Thecc1EG034970
- Thecc1EG035212
- Thecc1EG036541
- Thecc1EG036568
